Organism: Propioniciclava coleopterorum HDW11, genome GCF_011393335.1 (Actinomycetota); 2 of 2 orthologous groups of one pathway present.

- AdhE, Succinate-semialdehyde dehydrogenase (COG1012; EC 1.2.1.16): G7070_RS00190 (WP_166230780.1, 487 aa), G7070_RS03975 (WP_166232136.1, 523 aa), G7070_RS10475 (WP_166233691.1, 543 aa), G7070_RS13890 (WP_166234227.1, 493 aa), G7070_RS14575 (WP_166234336.1, 542 aa), G7070_RS18485 (WP_246227430.1, 604 aa)
  (1) succinate semialdehyde + NADP(+) + H2O = succinate + NADPH + 2 H(+). (2) succinate semialdehyde + NAD(+) + H2O = succinate + NADH + 2 H(+)
- PutA, Proline dehydrogenase (COG0506; EC 1.5.5.2): G7070_RS03895 (WP_246227294.1, 307 aa)
  L-proline + a quinone = (S)-1-pyrroline-5-carboxylate + a quinol + H(+)

Pathway or system: Proline degradation.
